UMP biosynthesis via de novo pathway in Cadophora malorum

Class: Pyrimidine metabolism. Proteins placed by automatic annotation (unreviewed entries).

Sub-pathway: (S)-dihydroorotate from bicarbonate
Step 2 of 3: aspartate carbamoyltransferase (EC 2.1.3.2); carbamoyl-phosphate synthase (glutamine-hydrolyzing) (EC 6.3.5.5); carbamoyl-phosphate synthase (ammonia) (EC 6.3.4.16); glutaminase (EC 3.5.1.2). Genes: IFR04_006980 (A0A8H7WAK8)
  carbamoyl phosphate + L-aspartate = N-carbamoyl-L-aspartate + phosphate + H(+) [RHEA:20013]
  hydrogencarbonate + L-glutamine + 2 ATP + H2O = carbamoyl phosphate + L-glutamate + 2 ADP + phosphate + 2 H(+) [RHEA:18633]
  hydrogencarbonate + NH4(+) + 2 ATP = carbamoyl phosphate + 2 ADP + phosphate + 2 H(+) [RHEA:18029]
  L-glutamine + H2O = L-glutamate + NH4(+) [RHEA:15889]

Sub-pathway: orotate from (S)-dihydroorotate (quinone route)
Step 1 of 1: dihydroorotate dehydrogenase (quinone) (EC 1.3.5.2). Genes: IFR04_009314 (A0A8H7WAB0)
  (S)-dihydroorotate + a quinone = orotate + a quinol [RHEA:30187]

Sub-pathway: UMP from orotate
Step 1 of 2: orotate phosphoribosyltransferase (EC 2.4.2.10). Genes: URA5 (IFR04_005960, A0A8H7TL44)
  orotidine 5'-phosphate + diphosphate = orotate + 5-phospho-alpha-D-ribose 1-diphosphate [RHEA:10380]

Not placed at a step:
Other members. Genes: IFR04_006308 (A0A8H7TJK3), PYR4 (IFR04_003913, A0A8H7WDW3)
